2-deoxy-D-ribose 1-phosphate degradation in Kosakonia quasisacchari

Class: Carbohydrate degradation. Proteins placed by automatic annotation (unreviewed entries).

Sub-pathway: D-glyceraldehyde 3-phosphate and acetaldehyde from 2-deoxy-alpha-D-ribose 1-phosphate
Step 2 of 2: deoxyribose-phosphate aldolase (EC 4.1.2.4). Genes: deoC (E0L21_07710, A0A4R0HRV9)
  2-deoxy-D-ribose 5-phosphate = D-glyceraldehyde 3-phosphate + acetaldehyde [RHEA:12821]
